TRNA-queuosine biosynthesis in Halalkalibacter wakoensis JCM 9140

Class: tRNA modification. Proteins placed by automatic annotation (unreviewed entries).

Member: preQ1 synthase (EC 1.7.1.13). Genes: queF (JCM9140_391, W4PXA5)
  7-aminomethyl-7-carbaguanine + 2 NADP(+) = 7-cyano-7-carbaguanine + 2 NADPH + 3 H(+) [RHEA:13409]
Member: S-adenosylmethionine:tRNA ribosyltransferase-isomerase (EC 2.4.99.17). Genes: queA (JCM9140_1950, W4Q1U2)
  7-aminomethyl-7-carbaguanosine(34) in tRNA + S-adenosyl-L-methionine = epoxyqueuosine(34) in tRNA + adenine + L-methionine + 2 H(+) [RHEA:32155]
Member: epoxyqueuosine reductase (EC 1.17.99.6). Genes: queG (JCM9140_1748, W4Q1A6)
  epoxyqueuosine(34) in tRNA + AH2 = queuosine(34) in tRNA + A + H2O [RHEA:32159]
